GDP-alpha-D-mannose biosynthesis in Leucopsar rothschildi

Class: Nucleotide-sugar biosynthesis. Proteins placed by automatic annotation (unreviewed entries).

Sub-pathway: alpha-D-mannose 1-phosphate from D-fructose 6-phosphate
Step 1 of 2: mannose-6-phosphate isomerase (EC 5.3.1.8). Genes: Mpi (LEUROT_R09216, A0A7K8DUK2)
  D-mannose 6-phosphate = D-fructose 6-phosphate [RHEA:12356]
Step 2 of 2: phosphomannomutase (EC 5.4.2.8). Genes: Pmm2 (LEUROT_R05305, A0A7K8E2M6)
  alpha-D-mannose 1-phosphate = D-mannose 6-phosphate [RHEA:11140]
